# Lipid metabolism > fatty acid metabolism > acetyl-CoA carboxylation > polymeric acetyl-CoA carboxylase complex

Organism: Marchantia polymorpha
Source: MapMan bin assignment (MapMan store resource 538)

Lipid metabolism > fatty acid metabolism > acetyl-CoA carboxylation > polymeric acetyl-CoA carboxylase complex > carboxyltransferase subunit alpha (1):
mapoly0083s0025

Lipid metabolism > fatty acid metabolism > acetyl-CoA carboxylation > polymeric acetyl-CoA carboxylase complex > carboxyltransferase subunit beta (1):
yp_009479626.1

Lipid metabolism > fatty acid metabolism > acetyl-CoA carboxylation > polymeric acetyl-CoA carboxylase complex > BC-BCCP-BADC subcomplex (5):
mapoly0060s0013, mapoly0086s0045, mapoly0008s0204, mapoly0082s0078, mapoly0008s0014

Lipid metabolism > fatty acid metabolism > acetyl-CoA carboxylation > polymeric acetyl-CoA carboxylase complex > regulatory protein (CTI) (1):
- mapoly0007s0082

Identifier: 5.1.3.2
Parent bin: Lipid metabolism > fatty acid metabolism > acetyl-CoA carboxylation
Child terms with annotated genes: Lipid metabolism > fatty acid metabolism > acetyl-CoA carboxylation > polymeric acetyl-CoA carboxylase complex > carboxyltransferase subunit alpha (1); Lipid metabolism > fatty acid metabolism > acetyl-CoA carboxylation > polymeric acetyl-CoA carboxylase complex > carboxyltransferase subunit beta (1); Lipid metabolism > fatty acid metabolism > acetyl-CoA carboxylation > polymeric acetyl-CoA carboxylase complex > BC-BCCP-BADC subcomplex (5); Lipid metabolism > fatty acid metabolism > acetyl-CoA carboxylation > polymeric acetyl-CoA carboxylase complex > regulatory protein (CTI) (1)
